A KEGG organism pathway
Organism: Natronorubrum daqingense (Prokaryotes > Archaea > Methanobacteriota > Natronorubrum)
Genes are placed on KEGG's reference pathway by orthology. The organism may not use every step.

Genes:
  BB347_02360: glycoside hydrolase family 2 [K01192; EC 3.2.1.25]
  BB347_16295: sulfatase [K01565; EC 3.10.1.1]

Name of this pathway: Lysosome - Natronorubrum daqingense
KEGG pathway hda04142
Class: Cellular Processes > Transport and catabolism
